Organism: Tarenaya hassleriana
Source: MapMan bin assignment (PLAZA 5.0)

Adenine phosphoribosyltransferase (8):
THA.LOC104800442, THA.LOC104813702, THA.LOC104808414, THA.LOC104799234, THA.LOC104809810, THA.LOC104818612, THA.LOC104815023, THA.LOC104825773

Hypoxanthine/guanine phosphoribosyltransferase (1):
THA.LOC104800095

Adenosine kinase (2):
THA.LOC104816341, THA.LOC104826908

MapMan bin: Nucleotide metabolism > purines > salvage pathway
Identifier: 6.1.3
Parent bin: Nucleotide metabolism > purines
Child terms with annotated genes: Nucleotide metabolism > purines > salvage pathway > adenine phosphoribosyltransferase (8); Nucleotide metabolism > purines > salvage pathway > hypoxanthine/guanine phosphoribosyltransferase (1); Nucleotide metabolism > purines > salvage pathway > adenosine kinase (2)
